Lysine biosynthesis in Rugosibacter aromaticivorans Ca6

Genome GCF_000934545.1 (Betaproteobacteria); 9 of 12 orthologous groups present.

- MetL1, Aspartate kinase (COG0527; EC 2.7.2.4): PG1C_RS07525 (WP_202634218.1, 413 aa)
  L-aspartate + ATP = 4-phospho-L-aspartate + ADP
- Asd, Aspartate-semialdehyde dehydrogenase (COG0136; EC 1.2.1.11): PG1C_RS05570 (WP_202636409.1, 370 aa)
  L-aspartate 4-semialdehyde + phosphate + NADP(+) = 4-phospho-L-aspartate + NADPH + H(+)
- DapA, 4-hydroxy-tetrahydrodipicolinate synthase (COG0329; EC 4.3.3.7): PG1C_RS03715 (WP_202636071.1, 320 aa), PG1C_RS04370 (WP_202636181.1, 334 aa), PG1C_RS08280 (WP_202634353.1, 324 aa)
  L-aspartate 4-semialdehyde + pyruvate = (2S,4S)-4-hydroxy-2,3,4,5-tetrahydrodipicolinate + H2O + H(+)
- DapB, 4-hydroxy-tetrahydrodipicolinate reductase (COG0289; EC 1.17.1.8): PG1C_RS09745 (WP_202634605.1, 268 aa)
  (1) (S)-2,3,4,5-tetrahydrodipicolinate + NAD(+) + H2O = (2S,4S)-4-hydroxy-2,3,4,5-tetrahydrodipicolinate + NADH + H(+). (2) (S)-2,3,4,5-tetrahydrodipicolinate + NADP(+) + H2O = (2S,4S)-4-hydroxy-2,3,4,5-tetrahydrodipicolinate + NADPH + H(+)
- DapD, Tetrahydrodipicolinate N-succinyltransferase (COG2171; EC 2.3.1.117): PG1C_RS09785 (WP_202637012.1, 272 aa)
  (S)-2,3,4,5-tetrahydrodipicolinate + succinyl-CoA + H2O = (S)-2-succinylamino-6-oxoheptanedioate + CoA
- AbgB, N-acetyldiaminopimelate deacetylase (COG1473; EC 3.5.1.47): PG1C_RS11875 (WP_237218178.1, 397 aa)
  N-acetyl-(2S,6S)-2,6-diaminopimelate + H2O = (2S,6S)-2,6-diaminopimelate + acetate
- DapF, Diaminopimelate epimerase (COG0253; EC 5.1.1.7): PG1C_RS00280 (WP_202635466.1, 284 aa)
  (2S,6S)-2,6-diaminopimelate = meso-2,6-diaminopimelate
- LysA, Diaminopimelate decarboxylase (COG0019; EC 4.1.1.20): PG1C_RS11175 (WP_284431760.1, 450 aa), PG1C_RS13030 (WP_202635166.1, 446 aa)
  meso-2,6-diaminopimelate + H(+) = L-lysine + CO2
- LysX, LysW-2-aminoadipate ligase (COG0189; EC 6.3.2.43): PG1C_RS10925 (WP_202634801.1, 315 aa)
  [amino-group carrier protein]-C-terminal-L-glutamate + L-2-aminoadipate + ATP = [amino-group carrier protein]-C-terminal-N-(1,4-dicarboxybutan-1-yl)-L-glutamine + ADP + phosphate + H(+)
Not found in this genome: ARO8 (COG1167), Lys2b (COG3320), Saccharopine reductase (COG1748)
